A KEGG organism pathway
Organism: Pseudoalteromonas xiamenensis (Prokaryotes > Bacteria > other Gammaproteobacteria > Pseudoalteromonas)
Derived from the reference map by orthology, which does not show that the pathway is active here.

## Reaction sequence 1
1. Cob(II)yrinate a,c diamide => Adenosyl cobyrinate a,c diamide. 2 ATP + 2 Cob(II)yrinate a,c diamide + [Reduced NADPH---hemoprotein reductase] <=> 2 Triphosphate + 2 Adenosyl cobyrinate a,c diamide + [Oxidized NADPH---hemoprotein reductase] (R12184, EC 2.5.1.17). Catalysed by cob(I)alamin adenosyltransferase: cobO (J5O05_13360).
2. Adenosyl cobyrinate a,c diamide => Adenosyl cobyrinate hexaamide. Adenosyl cobyrinate a,c diamide + 4 L-Glutamine + 4 ATP + 4 H2O <=> Adenosyl cobyrinate hexaamide + 4 L-Glutamate + 4 Orthophosphate + 4 ADP (R05225, EC 6.3.5.10). Catalysed by adenosylcobyric acid synthase: J5O05_13355.
3. Adenosyl cobyrinate hexaamide => Adenosyl cobinamide. ATP + Adenosyl cobyrinate hexaamide + (R)-1-Aminopropan-2-ol <=> ADP + Orthophosphate + Adenosyl cobinamide (R07302, EC 6.3.1.10). Catalysed by adenosylcobinamide-phosphate synthase: J5O05_05595.
4. Adenosyl cobinamide => Adenosyl cobinamide phosphate. Adenosyl cobinamide + ATP <=> Adenosyl cobinamide phosphate + ADP (R05221, EC 2.7.1.156). Catalysed by adenosylcobinamide kinase / adenosylcobinamide-phosphate guanylyltransferase: cobU (J5O05_13350). Alternatively: Adenosyl cobinamide + GTP <=> Adenosyl cobinamide phosphate + GDP (R06558, EC 2.7.1.156). Catalysed by adenosylcobinamide kinase / adenosylcobinamide-phosphate guanylyltransferase: cobU.
  Alternative to steps 3-4: Adenosyl cobyrinate hexaamide => Adenosyl cobinamide phosphate. Adenosyl cobyrinate hexaamide + D-1-Aminopropan-2-ol O-phosphate + ATP <=> Adenosyl cobinamide phosphate + ADP + Orthophosphate (R06529, EC 6.3.1.10). Catalysed by adenosylcobinamide-phosphate synthase: J5O05_05595.
5. Adenosyl cobinamide phosphate => Adenosine-GDP-cobinamide. Adenosyl cobinamide phosphate + GTP <=> Adenosine-GDP-cobinamide + Diphosphate (R05222, EC 2.7.7.62). Catalysed by adenosylcobinamide kinase / adenosylcobinamide-phosphate guanylyltransferase: cobU.
6. New starting compound: Dimethylbenzimidazole => N1-(5-Phospho-alpha-D-ribosyl)-5,6-dimethylbenzimidazole. Nicotinate D-ribonucleotide + Dimethylbenzimidazole <=> Nicotinate + N1-(5-Phospho-alpha-D-ribosyl)-5,6-dimethylbenzimidazole + H+ (R04148, EC 2.4.2.21). Catalysed by nicotinate-nucleotide--dimethylbenzimidazole phosphoribosyltransferase: cobT (J5O05_13340).
7. N1-(5-Phospho-alpha-D-ribosyl)-5,6-dimethylbenzimidazole => alpha-Ribazole. N1-(5-Phospho-alpha-D-ribosyl)-5,6-dimethylbenzimidazole + H2O <=> alpha-Ribazole + Orthophosphate (R04594, EC 3.1.3.73). Catalysed by alpha-ribazole phosphatase: J5O05_13325.
8. Adenosine-GDP-cobinamide + alpha-Ribazole => Cobamide coenzyme. Cobamide coenzyme + GMP <=> Adenosine-GDP-cobinamide + alpha-Ribazole (R05223, EC 2.7.8.26). Catalysed by adenosylcobinamide-GDP ribazoletransferase: cobS (J5O05_13345).

## Reaction sequence 2
1. L-Glutamyl-tRNA(Glu) => (S)-4-Amino-5-oxopentanoate. L-Glutamyl-tRNA(Glu) + NADPH + H+ <=> (S)-4-Amino-5-oxopentanoate + tRNA(Glu) + NADP+ (R04109, EC 1.2.1.70). Catalysed by glutamyl-tRNA reductase: hemA (J5O05_14900).
2. (S)-4-Amino-5-oxopentanoate => 5-Aminolevulinate. 5-Aminolevulinate <=> (S)-4-Amino-5-oxopentanoate (R02272, EC 5.4.3.8). Catalysed by glutamate-1-semialdehyde 2,1-aminomutase: J5O05_08235.
3. 5-Aminolevulinate => Porphobilinogen. 2 5-Aminolevulinate <=> Porphobilinogen + 2 H2O (R00036, EC 4.2.1.24). Catalysed by porphobilinogen synthase: hemB (J5O05_09065).
4. Porphobilinogen => Hydroxymethylbilane. 4 Porphobilinogen + H2O <=> Hydroxymethylbilane + 4 Ammonia (R00084, EC 2.5.1.61). Catalysed by hydroxymethylbilane synthase: hemC (J5O05_09290).
5. Hydroxymethylbilane => Uroporphyrinogen III. Hydroxymethylbilane <=> Uroporphyrinogen III + H2O (R03165, EC 4.2.1.75). Catalysed by uroporphyrinogen III methyltransferase / synthase: J5O05_09285.
6. Uroporphyrinogen III => Precorrin 2. 2 S-Adenosyl-L-methionine + Uroporphyrinogen III <=> 2 S-Adenosyl-L-homocysteine + Precorrin 2 (R03194, EC 2.1.1.107). Catalysed by uroporphyrin-III C-methyltransferase / precorrin-2 dehydrogenase / sirohydrochlorin ferrochelatase: cobA (J5O05_11690); uroporphyrinogen III methyltransferase / synthase: J5O05_09285.
7. Precorrin 2 => Sirohydrochlorin. Precorrin 2 + NAD+ <=> Sirohydrochlorin + NADH + H+ (R03947, EC 1.3.1.76). Catalysed by uroporphyrin-III C-methyltransferase / precorrin-2 dehydrogenase / sirohydrochlorin ferrochelatase: cobA.
8. Sirohydrochlorin => Siroheme. Siroheme + 2 H+ <=> Fe2+ + Sirohydrochlorin (R02864, EC 4.99.1.4). Catalysed by uroporphyrin-III C-methyltransferase / precorrin-2 dehydrogenase / sirohydrochlorin ferrochelatase: cobA.

## Reaction sequence 3 (genes listed for only part of it)
1. L-Glutamate => L-Glutamyl-tRNA(Glu). tRNA(Glu) + L-Glutamate + ATP <=> L-Glutamyl-tRNA(Glu) + Diphosphate + AMP (R05578, EC 6.1.1.17). Catalysed by glutamyl-tRNA synthetase: J5O05_06145.
2. L-Glutamyl-tRNA(Glu) => (S)-4-Amino-5-oxopentanoate. Reaction R04109 (hemA), as in step 1 of reaction sequence 2.
3. (S)-4-Amino-5-oxopentanoate => 5-Aminolevulinate. Reaction R02272 (J5O05_08235), as in step 2 of reaction sequence 2.
4. 5-Aminolevulinate => Porphobilinogen. Reaction R00036 (hemB), as in step 3 of reaction sequence 2.
5. Porphobilinogen => Hydroxymethylbilane. Reaction R00084 (hemC), as in step 4 of reaction sequence 2.
6. Hydroxymethylbilane => Uroporphyrinogen III. Reaction R03165 (J5O05_09285), as in step 5 of reaction sequence 2.
7. Uroporphyrinogen III => Coproporphyrinogen III. Uroporphyrinogen III <=> Coproporphyrinogen III + 4 CO2 (R03197, EC 4.1.1.37). Catalysed by uroporphyrinogen decarboxylase: hemE (J5O05_10415).
8. Coproporphyrinogen III => Protoporphyrinogen IX. Reaction R03220 or R06895. No gene is listed for this step.
9. Protoporphyrinogen IX => Protoporphyrin. Protoporphyrinogen IX + 3 Acceptor <=> Protoporphyrin + 3 Reduced acceptor (R12605, EC 1.3.99.-). Catalysed by protoporphyrinogen IX oxidase: J5O05_13050.
10. Protoporphyrin => Heme. Protoporphyrin + Fe2+ <=> Heme + 2 H+ (R00310, EC 4.98.1.1). Catalysed by protoporphyrin/coproporphyrin ferrochelatase: J5O05_18295.

## Further reactions
  Coproporphyrin III => Fe-coproporphyrin III. Fe-coproporphyrin III + 2 H+ <=> Coproporphyrin III + Fe2+ (R11329, EC 4.99.1.9). Catalysed by protoporphyrin/coproporphyrin ferrochelatase: J5O05_18295.
  Cob(I)yrinate a,c diamide => Adenosyl cobyrinate a,c diamide. Cob(I)yrinate a,c diamide + ATP <=> Adenosyl cobyrinate a,c diamide + Triphosphate (R05220, EC 2.5.1.17). Catalysed by cob(I)alamin adenosyltransferase: cobO.
  Uroporphyrinogen I => Coproporphyrinogen I. Uroporphyrinogen I <=> Coproporphyrinogen I + 4 CO2 (R04972, EC 4.1.1.37). Catalysed by uroporphyrinogen decarboxylase: hemE.
  Fe2+ => Fe3+. Oxygen + 4 Fe2+ + 4 H+ <=> 4 Fe3+ + 2 H2O (R00078, EC 1.16.3.1). Catalysed by bacterioferritin: bfr (J5O05_18915), bfr (J5O05_18920), bfr (J5O05_19540), bfr (J5O05_19545).
  Heme => Heme O. Heme + H2O + trans,trans-Farnesyl diphosphate <=> Heme O + Diphosphate (R07411, EC 2.5.1.141). Catalysed by heme o synthase: J5O05_10820.
  Heme O => Heme A. Heme O + H2O + 2 Acceptor <=> Heme A + 2 Reduced acceptor (R07412, EC 1.17.99.9). Catalysed by heme a synthase: J5O05_10815.
  Heme => Biliverdin-IX-delta + Fe2+. Heme + 3 Reduced acceptor + 3 Oxygen <=> Biliverdin-IX-delta + CO + Fe2+ + 3 Acceptor + 3 H2O (R11816, EC 1.14.99.58). Catalysed by heme oxygenase (biliverdin-IX-beta and delta-forming): J5O05_04060.
  Heme => Biliverdin-IX-beta + Fe2+. Heme + 3 Reduced acceptor + 3 Oxygen <=> Biliverdin-IX-beta + CO + Fe2+ + 3 Acceptor + 3 H2O (R11817, EC 1.14.99.58). Catalysed by heme oxygenase (biliverdin-IX-beta and delta-forming): J5O05_04060.
  Cob(I)alamin => Cobamide coenzyme. ATP + Cob(I)alamin <=> Triphosphate + Cobamide coenzyme (R01492, EC 2.5.1.17). Catalysed by cob(I)alamin adenosyltransferase: cobO.
  Cobinamide => Adenosyl cobinamide. ATP + Cobinamide <=> Triphosphate + Adenosyl cobinamide (R07268, EC 2.5.1.17). Catalysed by cob(I)alamin adenosyltransferase: cobO.

The pathway described above: Porphyrin metabolism - Pseudoalteromonas xiamenensis
KEGG pathway pxi00860
Class: Metabolism > Metabolism of cofactors and vitamins

Porphyrins are a group of chemical compounds with the backbone ring structure consisting of four linked pyrrole units. Metal complexes of porphyrins, as well as those of corrinoids with the one-carbon shorter ring structure, play important biological roles. They include iron-containing heme, magnesium-containing chlorophyll, nickel-containing coenzyme F430 and cobalt-containing cobamide (such as vitamin B12 coenzyme) as shown in this map.

## Modules complete in this genome
  Cobalamin biosynthesis, cobyrinate a,c-diamide => cobalamin (M00122)
  Siroheme biosynthesis, glutamyl-tRNA => siroheme (M00846)
